One subsystem of EMBL GEMs Marinobacterium rhizophilum DSM 18822, a genome-scale metabolic model of Marinobacterium rhizophilum DSM 18822: 4 reactions and 2 genes.
The model file names no subsystems; reactions are grouped by the subsystem or pathway that their identifiers have in BiGG, VMH, KEGG or MetaCyc, so a group may be only a fragment of its pathway.

1. Catechol 2 3 dioxygenase, EC 1.13.11.2
   O2 + Catechol -> 2-Hydroxymuconate semialdehyde  (cytosol)

2. 2 Hydroxymuconate semialdehyde, EC 1.2.1.85
   H2O + NAD+ + 2-Hydroxymuconate semialdehyde -> 3 H+ + NADH + 2-Hydroxymuconate  (cytosol)
   Genes: WP_020679940.1

3. 4 oxalocrotonate tautomerase, EC 5.3.2.6
   2-Hydroxymuconate <-> 4-oxalocrotonate  (cytosol)

4. 4 oxalocrotonate decarboxylase
   H+ + 4-oxalocrotonate -> CO2 + 2-Oxopent-4-enoate  (cytosol)
   Genes: WP_020682305.1

Subsystem: Aromatic Compounds Degradation, Toluene Pathway